ecModel (Yeast-Species-GEMs, ec_Lachancea_fermentati_GEM): RNA degradation
Organism: Lachancea fermentati
4 reactions and 6 genes.

reaction | equation | compartment | EC | gene rule | PMID
r_0886No1: phosphofructokinase (No1) | ATP + D-fructose 6-phosphate + 7.7809e-07 prot_A0A1G4M956 => ADP + D-fructose 1,6-bisphosphate + H+ | cytoplasm | - | PFK1 [A0A1G4M956_LACFM] | -
r_0887No1: phosphofructokinase (s7p) (No1) | ATP + sedoheptulose 7-phosphate + 7.7809e-07 prot_A0A1G4M956 => ADP + H+ + sedoheptulose 1,7-bisphosphate | cytoplasm | - | PFK1 [A0A1G4M956_LACFM] | -
r_0366: enolase | 2-phospho-D-glyceric acid => H2O + phosphoenolpyruvate | cytoplasm | 4.2.1.11 | ERR2 [A0A1G4MJD1_LACFM] or ENO1 [YGR254W] or ENO2 [YHR174W] or ERR3 [YMR323W] or ERR1 [YOR393W] | -
r_0366_REV: enolase (reversible) | H2O + phosphoenolpyruvate => 2-phospho-D-glyceric acid | cytoplasm | 4.2.1.11 | ERR2 [A0A1G4MJD1_LACFM] or ENO1 [YGR254W] or ENO2 [YHR174W] or ERR3 [YMR323W] or ERR1 [YOR393W] | -

Genes: ERR2, ENO1, ENO2, ERR3, ERR1, PFK1